PlantSEED subsystem: Pantothenate and CoA biosynthesis

Organism: Linum usitatissimum. PlantSEED functional roles with their genes and reactions; genes were assigned by protein similarity to curated Arabidopsis enzymes.

3-methyl-2-oxobutanoate hydroxymethyltransferase (EC 2.1.2.11)
  genes: Lus10010142
  H2O + 3-Methyl-2-oxobutanoate + 5-10-Methylenetetrahydrofolate <=> Tetrahydrofolate + 2-Dehydropantoate
Pantoate--beta-alanine ligase (EC 6.3.2.1)
  genes: Lus10025932, Lus10038167
  ATP + beta-Alanine + Pantoate <=> PPi + AMP + H+ + PAN
Pantothenate kinase type II, eukaryotic (EC 2.7.1.33)
  genes: Lus10029146, Lus10013019, Lus10020341, Lus10009520
  ATP + PAN <=> ADP + H+ + 4-phosphopantothenate
Phosphopantothenoylcysteine synthetase (EC 6.3.2.5)
  genes: Lus10029374, Lus10016172
  CTP + L-Cysteine + 4-phosphopantothenate => PPi + CMP + H+ + (R)-4'-Phosphopantothenoyl-L-cysteine
Phosphopantothenoylcysteine decarboxylase (EC 4.1.1.36)
  genes: Lus10034286, Lus10014795
  H+ + (R)-4'-Phosphopantothenoyl-L-cysteine => CO2 + Phosphopantetheine
Phosphopantetheine adenylyltransferase, type II eukaryotic (EC 2.7.7.3)
  genes: Lus10041759, Lus10014296, Lus10028311, Lus10026004
  ATP + H+ + Phosphopantetheine <=> PPi + Dephospho-CoA
Dephospho-CoA kinase (EC 2.7.1.24)
  genes: Lus10013897, Lus10002109
  ATP + Dephospho-CoA <=> ADP + CoA + H+

Class: Cofactors

MetaCyc pathways covered: coenzyme A biosynthesis I (prokaryotic); phosphopantothenate biosynthesis I